Malonyl-CoA biosynthesis in Prodigiosinella confusarubida

Class: Lipid metabolism. Proteins placed by automatic annotation (unreviewed entries).

Sub-pathway: malonyl-CoA from acetyl-CoA
Step 1 of 1: biotin carboxylase (EC 6.3.4.14). Genes: accC (Ser39006_000845, A0A2I5T1R2)
  N(6)-biotinyl-L-lysyl-[protein] + hydrogencarbonate + ATP = N(6)-carboxybiotinyl-L-lysyl-[protein] + ADP + phosphate + H(+) [RHEA:13501]
Step 1 of 1: acetyl-CoA carboxytransferase (EC 2.1.3.15). Genes: accA (Ser39006_019415, A0A2I5TB22), accD (Ser39006_010315, A0A2I5TIU2)
  N(6)-carboxybiotinyl-L-lysyl-[protein] + acetyl-CoA = N(6)-biotinyl-L-lysyl-[protein] + malonyl-CoA [RHEA:54728]
